Pathway: Citrate cycle (TCA cycle) - Spiroplasma tabanidicola
KEGG pathway stab00020
Organism: Spiroplasma tabanidicola (Prokaryotes > Bacteria > Mycoplasmatota > Spiroplasma)
Derived from the reference map by orthology, which does not show that the pathway is active here.
Only part of this genome's gene assignments is listed here.
Class: Metabolism > Carbohydrate metabolism

## Pyruvate oxidation, pyruvate => acetyl-CoA (module M00307, complete in this genome)
1) Pyruvate + Thiamin diphosphate => 2-(alpha-Hydroxyethyl)thiamine diphosphate. Pyruvate + Thiamin diphosphate <=> 2-(alpha-Hydroxyethyl)thiamine diphosphate + CO2 (R00014, EC 1.2.4.1). Catalysed by pyruvate dehydrogenase E1 component subunit alpha: pdhA (STABA_v1c06630); pyruvate dehydrogenase E1 component subunit beta: pdhB (STABA_v1c06620).
2) 2-(alpha-Hydroxyethyl)thiamine diphosphate + Enzyme N6-(lipoyl)lysine <=> [Dihydrolipoyllysine-residue acetyltransferase] S-acetyldihydrolipoyllysine + Thiamin diphosphate (R03270, EC 1.2.4.1). Catalysed by pyruvate dehydrogenase E1 component subunit alpha: pdhA; pyruvate dehydrogenase E1 component subunit beta: pdhB.
3) [Dihydrolipoyllysine-residue acetyltransferase] S-acetyldihydrolipoyllysine <=> Acetyl-CoA + Enzyme N6-(dihydrolipoyl)lysine. Acetyl-CoA + Enzyme N6-(dihydrolipoyl)lysine <=> CoA + [Dihydrolipoyllysine-residue acetyltransferase] S-acetyldihydrolipoyllysine (R02569, EC 2.3.1.12). Catalysed by pyruvate dehydrogenase E2 component (dihydrolipoyllysine-residue acetyltransferase): pdhC (STABA_v1c06610).
  Alternative to steps 1-3: Pyruvate => Acetyl-CoA. Pyruvate + CoA + NAD+ <=> Acetyl-CoA + CO2 + NADH + H+ (R00209, EC 1.2.1.104). Catalysed by pyruvate dehydrogenase E1 component subunit alpha: pdhA; pyruvate dehydrogenase E1 component subunit beta: pdhB; dihydrolipoyl dehydrogenase: pdhD (STABA_v1c06600); pyruvate dehydrogenase E2 component (dihydrolipoyllysine-residue acetyltransferase): pdhC.
4) Enzyme N6-(dihydrolipoyl)lysine <=> Enzyme N6-(lipoyl)lysine. Enzyme N6-(dihydrolipoyl)lysine + NAD+ <=> Enzyme N6-(lipoyl)lysine + NADH + H+ (R07618, EC 1.8.1.4). Catalysed by dihydrolipoyl dehydrogenase: pdhD.

## Modules complete in this genome
  Pyruvate oxidation, pyruvate => acetyl-CoA (M00307)
